Organism: Massiliimalia timonensis. Proteins placed by automatic annotation (unreviewed entries).

Sub-pathway: phosphatidylglycerol from CDP-diacylglycerol
Step 1 of 2: CDP-diacylglycerol--glycerol-3-phosphate 1-phosphatidyltransferase (EC 2.7.8.5). Genes: pgsA (H8702_01995, A0A8J6NYZ3)
  a CDP-1,2-diacyl-sn-glycerol + sn-glycerol 3-phosphate = a 1,2-diacyl-sn-glycero-3-phospho-(1'-sn-glycero-3'-phosphate) + CMP + H(+) [RHEA:12593]

Not placed at a step:
Other members. Genes: H8702_01540 (A0A8J6TP52)

Pathway: phosphatidylglycerol biosynthesis (phospholipid metabolism) in Massiliimalia timonensis.
